Organism: Bifidobacterium magnum. Proteins placed by automatic annotation (unreviewed entries).

Sub-pathway: L-serine from 3-phospho-D-glycerate
Step 1 of 3: phosphoglycerate dehydrogenase (EC 1.1.1.95); 2-oxoglutarate reductase (EC 1.1.1.399). Genes: BMAGN_0976 (A0A087BDW1)
  (2R)-3-phosphoglycerate + NAD(+) = 3-phosphooxypyruvate + NADH + H(+) [RHEA:12641]
  (R)-2-hydroxyglutarate + NAD(+) = 2-oxoglutarate + NADH + H(+) [RHEA:49612]
Step 2 of 3: phosphoserine transaminase (EC 2.6.1.52). Genes: BMAGN_0358 (A0A087BBJ7)
  O-phospho-L-serine + 2-oxoglutarate = 3-phosphooxypyruvate + L-glutamate [RHEA:14329]
  4-(phosphooxy)-L-threonine + 2-oxoglutarate = (R)-3-hydroxy-2-oxo-4-phosphooxybutanoate + L-glutamate [RHEA:16573]
Step 3 of 3: phosphoserine phosphatase (EC 3.1.3.3). Genes: BMAGN_0661 (A0A087BCN8)
  O-phospho-D-serine + H2O = D-serine + phosphate [RHEA:24873]
  O-phospho-L-serine + H2O = L-serine + phosphate [RHEA:21208]

Pathway: L-serine biosynthesis (amino-acid biosynthesis) in Bifidobacterium magnum.
